Organism: Arabidopsis thaliana
Source: MapMan bin assignment (PLAZA 5.0)

Classical (11):
- AGP1 (arabinogalactan protein 1)
- AGP5 (arabinogalactan protein 5)
- AGP7 (arabinogalactan protein 7)
- AGP25 (arabinogalactan protein 25)
- AGP2 (arabinogalactan protein 2)
- AT3G45230 (hydroxyproline-rich glycoprotein family protein)
- AT5G60630 (uncharacterized protein)
- AGP4 (arabinogalactan protein 4)
- AGP10 (arabinogalactan protein 10)
- AGP26 (arabinogalactan protein 26)
- AT2G28440 (proline-rich family protein)

Subgroup 2 (2):
- AGP18 (arabinogalactan protein 18)
- AGP17 (arabinogalactan protein 17)

Fasciclin-type (20):
FLA13, FLA12, FLA10, AT5G05650, FLA11, FLA21, FLA7, FLA16, FLA18, FLA15, FLA20, FLA9, FLA6, FLA8, FLA2, FLA1, FLA3, FLA17, FLA14, FLA5

Xylogen-type (15):
- AT1G03103 (Bifunctional inhibitor/lipid-transfer protein/seed storage 2S albumin superfamily protein)
- AT1G36150 (Bifunctional inhibitor/lipid-transfer protein/seed storage 2S albumin superfamily protein)
- AT1G55260 (Bifunctional inhibitor/lipid-transfer protein/seed storage 2S albumin superfamily protein)
- AT2G27130 (Bifunctional inhibitor/lipid-transfer protein/seed storage 2S albumin superfamily protein)
- AT2G44290 (Bifunctional inhibitor/lipid-transfer protein/seed storage 2S albumin superfamily protein)
- AT2G44300 (Bifunctional inhibitor/lipid-transfer protein/seed storage 2S albumin superfamily protein)
- AT2G48130 (Bifunctional inhibitor/lipid-transfer protein/seed storage 2S albumin superfamily protein)
- AT3G22600 (Bifunctional inhibitor/lipid-transfer protein/seed storage 2S albumin superfamily protein)
- AT3G58550 (Bifunctional inhibitor/lipid-transfer protein/seed storage 2S albumin superfamily protein)
- AT4G08670 (Bifunctional inhibitor/lipid-transfer protein/seed storage 2S albumin superfamily protein)
- AT4G14815 (Bifunctional inhibitor/lipid-transfer protein/seed storage 2S albumin superfamily protein)
- AT5G09370 (Bifunctional inhibitor/lipid-transfer protein/seed storage 2S albumin superfamily protein)
- LTPG2 (Bifunctional inhibitor/lipid-transfer protein/seed storage 2S albumin superfamily protein)
- XYP1 (Bifunctional inhibitor/lipid-transfer protein/seed storage 2S albumin superfamily protein)
- XYP2 (Bifunctional inhibitor/lipid-transfer protein/seed storage 2S albumin superfamily protein)

Glycosylation (8):
AT4G21060, AT5G53340, AT4G32120, AT1G27120, AT5G62620, AT1G74800, AT3G06440, AT2G25300

MapMan bin: Cell wall organisation > cell wall proteins > hydroxyproline-rich glycoprotein activities > arabinogalactan-protein activities
Identifier: 21.4.1.1
Parent bin: Cell wall organisation > cell wall proteins > hydroxyproline-rich glycoprotein activities
Child terms with annotated genes: Cell wall organisation > cell wall proteins > hydroxyproline-rich glycoprotein activities > arabinogalactan-protein activities > classical arabinogalactan protein (11); Cell wall organisation > cell wall proteins > hydroxyproline-rich glycoprotein activities > arabinogalactan-protein activities > lysine-rich arabinogalactan protein (2); Cell wall organisation > cell wall proteins > hydroxyproline-rich glycoprotein activities > arabinogalactan-protein activities > Fasciclin-type arabinogalactan protein (FLA) (20); Cell wall organisation > cell wall proteins > hydroxyproline-rich glycoprotein activities > arabinogalactan-protein activities > Xylogen-type arabinogalactan protein (XYP/XYLP) (15); Cell wall organisation > cell wall proteins > hydroxyproline-rich glycoprotein activities > arabinogalactan-protein activities > arabinogalactan protein glycosylation (8)
